Organism: Brassica napus
Source: MapMan bin assignment (PLAZA 5.0)

Genes assigned to this bin (59):
A01p01300, A01p01780, A01p33950, A02p00510, A02p04190, A02p06580, A02p08530, A02p18090, A03p04620, A03p23390, A03p26310, A03p64970, A03p65590, A05p02430, A05p19730, A05p27880, A06p02610, A06p12080, A06p32370, A07p16790, A07p19090, A07p22060, A07p44710, A08p22790, A09p47320,
A09p47980, A10p17270, A10p21970, A10p27060, C01p01460, C01p01930, C01p43340, C02p04500, C02p09070, C02p11870, C02p14270, C02p30130, C03p05290, C03p27910, C03p31440, C03p60460, C03p79210, C04p02880, C04p22720, C05p14250, C05p32940, C05p43220, C06p06410, C06p22050, C06p22490,
C06p53530, C07p24570, C07p62260, C07p62630, C08p29550, C08p30220, C09p52620, C09p59730, C09p66750

MapMan bin: RNA biosynthesis > transcriptional regulation > AP2/ERF  transcription factor superfamily > transcription factor (AP2)
Identifier: 15.5.7.3
Parent bin: RNA biosynthesis > transcriptional regulation > AP2/ERF  transcription factor superfamily
